Coenzyme A biosynthesis in Paramuribaculum intestinale

Class: Cofactor biosynthesis. Proteins placed by automatic annotation (unreviewed entries).

Sub-pathway: CoA from (R)-pantothenate
Step 1 of 5: pantothenate kinase (EC 2.7.1.33). Genes: coaX (C5O25_01330, A0A2V1J319)
  (R)-pantothenate + ATP = (R)-4'-phosphopantothenate + ADP + H(+) [RHEA:16373]
Step 3 of 5: phosphopantothenoylcysteine decarboxylase (EC 4.1.1.36); phosphopantothenate--cysteine ligase (CTP) (EC 6.3.2.5). Genes: coaBC (C5O25_07335, A0A2V1IU93)
  N-[(R)-4-phosphopantothenoyl]-L-cysteine + H(+) = (R)-4'-phosphopantetheine + CO2 [RHEA:16793]
  (R)-4'-phosphopantothenate + L-cysteine + CTP = N-[(R)-4-phosphopantothenoyl]-L-cysteine + CMP + diphosphate + H(+) [RHEA:19397]
Step 4 of 5: pantetheine-phosphate adenylyltransferase (EC 2.7.7.3). Genes: coaD (C5O25_04505, A0A2V1IUK5)
  (R)-4'-phosphopantetheine + ATP + H(+) = 3'-dephospho-CoA + diphosphate [RHEA:19801]
Step 5 of 5: dephospho-CoA kinase (EC 2.7.1.24). Genes: coaE (C5O25_00205, A0A2V1J359)
  3'-dephospho-CoA + ATP = ADP + CoA + H(+) [RHEA:18245]
